One subsystem of KBase model GCF_001488575.1, a genome-scale metabolic model of Halobacterium hubeiense: 8 reactions and 19 genes.
The model file names no subsystems; reactions are grouped by the subsystem or pathway that their identifiers have in BiGG, VMH, KEGG or MetaCyc, so a group may be only a fragment of its pathway.

- H+ [extracellular space] + Nitrite [extracellular space] <=> H+ [cytosol] + Nitrite [cytosol]. nitrite transport in via proton symport, reversible, encoded by HHUB_RS05160.
- H2O [cytosol] + ATP [cytosol] + Cd2+ [cytosol] => ADP [cytosol] + Phosphate [cytosol] + H+ [cytosol] + Cd2+ [extracellular space]. Cadmium-translocating P-type ATPase (EC 3.6.3.3, 3.6.3.46, 3.A.3.-.-), encoded by HHUB_RS15435 and HHUB_RS15510 and HHUB_RS15585 and HHUB_RS15535 and HHUB_RS00555 and HHUB_RS04615 and HHUB_RS14725 and HHUB_RS14670 and HHUB_RS08110 and HHUB_RS15600 and HHUB_RS08840 and HHUB_RS15740.
- H2O [cytosol] + ATP [cytosol] + Phosphate [extracellular space] <=> ADP [cytosol] + 2 Phosphate [cytosol] + H+ [cytosol]. phosphate-transporting ATPase (EC 3.6.3.27, 3.A.1.7.-, 7.3.2.1), encoded by HHUB_RS02535 and pstC and pstA and pstB and HHUB_RS10250 and pstA and pstC and pstB.
- H2O [cytosol] + ATP [cytosol] + Sulfate [extracellular space] => ADP [cytosol] + Phosphate [cytosol] + Sulfate [cytosol] + H+ [cytosol]. sulfate-transporting ATPase (EC 3.6.3.25), encoded by HHUB_RS13170.
- Sulfate + H+ => 2 O2 + H2S in the cytosol. Hydrogen sulfide oxidation, no gene assigned.
- H2O [cytosol] + ATP [cytosol] + fe3 [extracellular space] => ADP [cytosol] + Phosphate [cytosol] + H+ [cytosol] + fe3 [cytosol]. ATP phosphohydrolase (ferric-ion-transporting) (EC 3.6.3.30, 7.2.2.e), no gene assigned.
- H2O [cytosol] + ATP [cytosol] + Hg2+ [cytosol] => ADP [cytosol] + Phosphate [cytosol] + H+ [cytosol] + Hg2+ [extracellular space]. Mercury (Hg+2) ABC transporter, encoded by HHUB_RS15510 and HHUB_RS15435 and HHUB_RS15585 and HHUB_RS15535 and HHUB_RS00555 and HHUB_RS04615 and HHUB_RS08840 and HHUB_RS14725 and HHUB_RS08110 and HHUB_RS15600 and HHUB_RS14670 and HHUB_RS15740.
- H2O [cytosol] + ATP [cytosol] + H2S2O3 [extracellular space] => ADP [cytosol] + Phosphate [cytosol] + H+ [cytosol] + H2S2O3 [cytosol]. thiosulfate transport via ABC system (EC 3.6.3.25, 7.3.2.d), encoded by HHUB_RS13170.

Genes: HHUB_RS05160, HHUB_RS15435, HHUB_RS15510, HHUB_RS15585, HHUB_RS15535, HHUB_RS00555, HHUB_RS04615, HHUB_RS14725, HHUB_RS14670, HHUB_RS08110, HHUB_RS15600, HHUB_RS08840, HHUB_RS15740, HHUB_RS02535, pstC, pstA, pstB, HHUB_RS10250, HHUB_RS13170

Subsystem: Inorganic Ion Transport and Metabolism